Sphingolipid metabolism - Pempheris klunzingeri
KEGG pathway pklu00600
Organism: Pempheris klunzingeri (Eukaryotes > Animals > Fishes > other Teleostei)
The steps and any description are KEGG's general ones. This genome's genes are matched to them by orthology.
Only part of this genome's gene assignments is listed here.
Class: Metabolism > Lipid metabolism

Sphingosine biosynthesis (module M00099, complete in this genome)
Step 1: Palmitoyl-CoA => 3-Dehydrosphinganine. Palmitoyl-CoA + L-Serine <=> 3-Dehydrosphinganine + CoA + CO2 (R01281, EC 2.3.1.50). Catalysed by serine palmitoyltransferase: sptlc3 (139211188), 139212328, sptlc2b (139217464), sptlc1 (139218765), 139225151.
Step 2: 3-Dehydrosphinganine => Sphinganine. Sphinganine + NADP+ <=> 3-Dehydrosphinganine + NADPH + H+ (R02978, EC 1.1.1.102). Catalysed by 3-dehydrosphinganine reductase: kdsr (139214620).
Step 3: Sphinganine => Dihydroceramide. Acyl-CoA + Sphinganine <=> CoA + Dihydroceramide (R06517, EC 2.3.1.291, 2.3.1.297, 2.3.1.298, 2.3.1.299). Catalysed by sphingoid base N-stearoyltransferase: cers1 (139202281); sphingoid base N-palmitoyltransferase: cers6 (139208288), 139210110, cers5 (139216362); very-long-chain ceramide synthase: cers4a (139202462), cers2b (139205002), 139214255, cers2a (139215251); very-long-chain ceramide synthase / ultra-long-chain ceramide synthase: cers3b (139201431), cers3a (139221058).
Step 4: Dihydroceramide => N-Acylsphingosine. Dihydroceramide + 2 Ferrocytochrome b5 + Oxygen + 2 H+ <=> N-Acylsphingosine + 2 Ferricytochrome b5 + 2 H2O (R06519, EC 1.14.19.17). Catalysed by sphingolipid 4-desaturase/C4-monooxygenase: degs1 (139211088), degs2 (139211867).
Step 5: N-Acylsphingosine => Sphingosine. N-Acylsphingosine + H2O <=> Fatty acid + Sphingosine (R01494, EC 3.5.1.23). Catalysed by alkaline ceramidase: acer1 (139203212), acer2 (139225734); acid ceramidase: asah1b (139198638); neutral ceramidase: asah2 (139219879).

Lactosylceramide biosynthesis (module M00066, complete in this genome)
Step 1: N-Acylsphingosine => Glucosylceramide. UDP-glucose + N-Acylsphingosine <=> UDP + Glucosylceramide (R01497, EC 2.4.1.80). Catalysed by ceramide glucosyltransferase: ugcg (139219154).
Step 2: Glucosylceramide => Lactosylceramide. Glucosylceramide + UDP-alpha-D-galactose <=> Lactosylceramide + UDP (R03354, EC 2.4.1.274). Catalysed by beta-1,4-galactosyltransferase 6: b4galt6 (139202550); beta-1,4-galactosyltransferase 5: b4galt5 (139209200).

Sulfoglycolipids biosynthesis, ceramide/1-alkyl-2-acylglycerol => sulfatide/seminolipid (module M00067, complete in this genome)
Step 1: N-Acylsphingosine => Galactosylceramide. UDP-alpha-D-galactose + N-Acylsphingosine <=> UDP + Galactosylceramide (R01500, EC 2.4.1.47). Catalysed by ceramide galactosyltransferase: ugt8 (139198925).
Step 2: Galactosylceramide => Sulfatide. 3'-Phosphoadenylyl sulfate + Galactosylceramide <=> Adenosine 3',5'-bisphosphate + Sulfatide (R04017, EC 2.8.2.11). Catalysed by galactosylceramide sulfotransferase: 139198938, gal3st1a (139204449), gal3st1b (139219192).
Step 3: New starting compound: 1-Alkyl-2-acylglycerol => Galactosyl-1-alkyl-2-acylglycerol. 1-Alkyl-2-acylglycerol + UDP-alpha-D-galactose <=> Galactosyl-1-alkyl-2-acylglycerol + UDP (R10804, EC 2.4.1.47). Catalysed by ceramide galactosyltransferase: ugt8.
Step 4: Galactosyl-1-alkyl-2-acylglycerol => Seminolipid. 3'-Phosphoadenylyl sulfate + Galactosyl-1-alkyl-2-acylglycerol <=> Adenosine 3',5'-bisphosphate + Seminolipid (R10805, EC 2.8.2.11). Catalysed by galactosylceramide sulfotransferase: 139198938, gal3st1a, gal3st1b.

Further reactions
Sphingosine 1-phosphate => Ethanolamine phosphate. Sphingosine 1-phosphate <=> Ethanolamine phosphate + Hexadecenal (R06516, EC 4.1.2.27). Catalysed by sphinganine-1-phosphate aldolase: sgpl1 (139210843).
Dihydroceramide => Sphinganine. Dihydroceramide + H2O <=> Fatty acid + Sphinganine (R06518, EC 3.5.1.23). Catalysed by dihydroceramidase: acer3 (139213022); acid ceramidase: asah1b; neutral ceramidase: asah2.
Sphinganine 1-phosphate => Ethanolamine phosphate. Sphinganine 1-phosphate <=> Ethanolamine phosphate + Hexadecanal (R02464, EC 4.1.2.27). Catalysed by sphinganine-1-phosphate aldolase: sgpl1.
Sphinganine 1-phosphate => Sphinganine. Sphinganine 1-phosphate + H2O <=> Sphinganine + Orthophosphate (R06520, EC 3.1.3.4). Catalysed by phospholipid phosphatase: 139198913, plpp3 (139202987), plpp2b (139203012), 139203795, 139211753, ppap2d (139216481), plpp1a (139218422); sphingosine-1-phosphate phosphatase 1: sgpp1b (139212293), 139218209; sphingosine-1-phosphate phosphotase 2: sgpp2 (139200323).
Phytoceramide => Phytosphingosine. Phytoceramide + H2O <=> Fatty acid + Phytosphingosine (R06528, EC 3.5.1.23). Catalysed by acid ceramidase: asah1b; neutral ceramidase: asah2.
N-Acylsphingosine => Ceramide 1-phosphate. ATP + N-Acylsphingosine <=> ADP + Ceramide 1-phosphate (R01495, EC 2.7.1.138). Catalysed by ceramide kinase: 139201574.
Ceramide 1-phosphate => N-Acylsphingosine. Ceramide 1-phosphate + H2O <=> N-Acylsphingosine + Orthophosphate (R06522, EC 3.1.3.4). Catalysed by phospholipid phosphatase: 139198913, plpp3, plpp2b, 139203795, 139211753, ppap2d, plpp1a; sphingosine-1-phosphate phosphatase 1: sgpp1b, 139218209; sphingosine-1-phosphate phosphotase 2: sgpp2.
Galactosylceramide => N-Acylsphingosine. Galactosylceramide + H2O <=> D-Galactose + N-Acylsphingosine (R03617, EC 3.2.1.46). Catalysed by galactosylceramidase: galcb (139212277).
Sphingomyelin => N-Acylsphingosine. Sphingomyelin + H2O <=> N-Acylsphingosine + Choline phosphate (R02541, EC 3.1.4.12). Catalysed by sphingomyelin phosphodiesterase: smpd1 (139212676); sphingomyelin phosphodiesterase 2: smpd2b (139212937); sphingomyelin phosphodiesterase 3: smpd3 (139201854), smpd5 (139205213); sphingomyelin phosphodiesterase 4: smpd4 (139216041); ectonucleotide pyrophosphatase/phosphodiesterase family member 7: 139205781.
N-Acylsphingosine <=> Sphingomyelin. N-Acylsphingosine + Phosphatidylcholine <=> Sphingomyelin + 1,2-Diacyl-sn-glycerol (R08969, EC 2.7.8.27). Catalysed by sphingomyelin synthase / ceramide phosphoethanolamine synthase / phosphatidylethanolamine phospholipase C: sgms1a (139210934), 139222507, sgms2a (139225634).
N-Acylsphingosine => Ceramide phosphoethanolamine. Phosphatidylethanolamine + N-Acylsphingosine <=> Ceramide phosphoethanolamine + 1,2-Diacyl-sn-glycerol (R13541, EC 2.7.8.48). Catalysed by sphingomyelin synthase / ceramide phosphoethanolamine synthase / phosphatidylethanolamine phospholipase C: sgms1a, 139222507, sgms2a; ceramide phosphoethanolamine synthase / phosphatidylethanolamine phospholipase C: 139219723.
Digalactosylceramide => Galactosylceramide. Digalactosylceramide + H2O <=> Galactosylceramide + D-Galactose (R04019, EC 3.2.1.22). Catalysed by alpha-galactosidase: gla (139207257).
Sulfatide => Galactosylceramide. Sulfatide + H2O <=> Galactosylceramide + Sulfate (R04856, EC 3.1.6.8). Catalysed by arylsulfatase A: arsa (139201725).
Digalactosylceramide => Digalactosylceramide sulfate. 3'-Phosphoadenylyl sulfate + Digalactosylceramide <=> Adenosine 3',5'-bisphosphate + Digalactosylceramide sulfate (R05105, EC 2.8.2.11). Catalysed by galactosylceramide sulfotransferase: 139198938, gal3st1a, gal3st1b.
Sphingosine => N-Acylsphingosine. Acyl-CoA + Sphingosine <=> CoA + N-Acylsphingosine (R01496, EC 2.3.1.291, 2.3.1.297, 2.3.1.298, 2.3.1.299). Catalysed by sphingoid base N-stearoyltransferase: cers1; sphingoid base N-palmitoyltransferase: cers6, 139210110, cers5; very-long-chain ceramide synthase: cers4a, cers2b, 139214255, cers2a; very-long-chain ceramide synthase / ultra-long-chain ceramide synthase: cers3b, cers3a.
Sphingosine => Psychosine. UDP-alpha-D-galactose + Sphingosine <=> UDP + Psychosine (R01928, EC 2.4.1.47). Catalysed by ceramide galactosyltransferase: ugt8.
Psychosine => Sphingosine. Psychosine + H2O <=> D-Galactose + Sphingosine (R13179, EC 3.2.1.46). Catalysed by galactosylceramidase: galcb.
Glucosylceramide => N-Acylsphingosine. Glucosylceramide + H2O <=> D-Glucose + N-Acylsphingosine (R01498, EC 3.2.1.45). Catalysed by glucosylceramidase: gba1 (139205031); non-lysosomal glucosylceramidase: gba2 (139222500).
Lactosylceramide => Glucosylceramide. Lactosylceramide + H2O <=> Glucosylceramide + D-Galactose (R03355, EC 3.2.1.23). Catalysed by beta-galactosidase: glb1 (139199171).
Lactosylceramide => Lactosylceramide sulfate. 3'-Phosphoadenylyl sulfate + Lactosylceramide <=> Adenosine 3',5'-bisphosphate + Lactosylceramide sulfate (R12960, EC 2.8.2.11). Catalysed by galactosylceramide sulfotransferase: 139198938, gal3st1a, gal3st1b.
Lactosylceramide sulfate => Lactosylceramide. Lactosylceramide sulfate + H2O <=> Lactosylceramide + Sulfate (R12961, EC 3.1.6.8). Catalysed by arylsulfatase A: arsa.
Lactosylceramide sulfate => Gangliotriaosylceramide-II3 sulfate. UDP-N-acetyl-D-galactosamine + Lactosylceramide sulfate <=> UDP + Gangliotriaosylceramide-II3 sulfate (R12962, EC 2.4.1.92). Catalysed by (N-Acetylneuraminyl)-galactosylglucosylceramide N-acetylgalactosaminyltransferase: b4galnt1a (139209881), b4galnt1b (139212229).
Sphingosine 1-phosphate => Sphingosine. Sphingosine 1-phosphate + H2O <=> Sphingosine + Orthophosphate (R06521, EC 3.1.3.4). Catalysed by phospholipid phosphatase: 139198913, plpp3, plpp2b, 139203795, 139211753, ppap2d, plpp1a; sphingosine-1-phosphate phosphatase 1: sgpp1b, 139218209; sphingosine-1-phosphate phosphotase 2: sgpp2.
GM4 => Galactosylceramide. Galactosylceramide + N-Acetylneuraminate <=> GM4 + H2O (R04018, EC 3.2.1.18). Catalysed by sialidase-1: neu1 (139215366); sialidase-2/3/4: 139199030, neu4 (139200253), neu3.1 (139212838).
alpha-D-Galactosyl-(1->4)-beta-D-galactosyl-(1->4)-beta-D-glucosyl-(1<->1)-ceramide => Lactosylceramide. alpha-D-Galactosyl-(1->4)-beta-D-galactosyl-(1->4)-beta-D-glucosyl-(1<->1)-ceramide + H2O <=> D-Galactose + Lactosylceramide (R03618, EC 3.2.1.22). Catalysed by alpha-galactosidase: gla.
D-Galactosyl-N-acetyl-D-galactosaminyl-(N-acetylneuraminyl)-D-galactosyl-D-glucosylceramide => N-Acetyl-D-galactosaminyl-(N-acetylneuraminyl)-D-galactosyl-D-glucosylceramide. D-Galactosyl-N-acetyl-D-galactosaminyl-(N-acetylneuraminyl)-D-galactosyl-D-glucosylceramide + H2O <=> N-Acetyl-D-galactosaminyl-(N-acetylneuraminyl)-D-galactosyl-D-glucosylceramide + D-Galactose (R04633, EC 3.2.1.23). Catalysed by beta-galactosidase: glb1.
GM3 => Lactosylceramide. Lactosylceramide + N-Acetylneuraminate <=> GM3 + H2O (R03491, EC 3.2.1.18). Catalysed by sialidase-1: neu1; sialidase-2/3/4: 139199030, neu4, neu3.1.
GA1 => GA2. GA1 + H2O <=> GA2 + D-Galactose (R05112, EC 3.2.1.23). Catalysed by beta-galactosidase: glb1.
D-Glucosylsphingosine => Sphingosine. D-Glucosylsphingosine + H2O <=> D-Glucose + Sphingosine (R13178, EC 3.2.1.45). Catalysed by glucosylceramidase: gba1; non-lysosomal glucosylceramidase: gba2.

Other genes on the map
gm2a (139207173): ganglioside GM2 activator [K12383]

Modules complete in this genome
Lactosylceramide biosynthesis (M00066)
Sphingosine biosynthesis (M00099)
Sulfoglycolipids biosynthesis, ceramide/1-alkyl-2-acylglycerol => sulfatide/seminolipid (M00067)
Ceramide biosynthesis (M00094)
